CTP biosynthesis via de novo pathway in Acanthopleuribacter pedis

Class: Pyrimidine metabolism. Proteins placed by automatic annotation (unreviewed entries).

Sub-pathway: UDP from UMP (UMPK route)
Step 1 of 1: UMP kinase (EC 2.7.4.22). Genes: pyrH (J3U88_16210, A0A8J7Q9Q7)
  UMP + ATP = UDP + ADP [RHEA:24400]

Sub-pathway: CTP from UDP
Step 2 of 2: CTP synthase (glutamine hydrolyzing) (EC 6.3.4.2). Genes: pyrG (J3U88_03615, A0A8J7Q1J1)
  UTP + L-glutamine + ATP + H2O = CTP + L-glutamate + ADP + phosphate + 2 H(+) [RHEA:26426]
  L-glutamine + H2O = L-glutamate + NH4(+) [RHEA:15889]
  UTP + NH4(+) + ATP = CTP + ADP + phosphate + 2 H(+) [RHEA:16597]
